XMP biosynthesis via de novo pathway in Mucilaginibacter gossypii

Class: Purine metabolism. Proteins placed by automatic annotation (unreviewed entries).

Sub-pathway: XMP from IMP
Step 1 of 1: IMP dehydrogenase (EC 1.1.1.205). Genes: guaB (SAMN05192573_103507, A0A1G7UIM0)
  IMP + NAD(+) + H2O = XMP + NADH + H(+) [RHEA:11708]
